A KEGG organism pathway
Organism: Amaranthus tricolor (tampala) (Eukaryotes > Plants > Eudicots > Amaranth family)
Genes are placed on KEGG's reference pathway by orthology. The organism may not use every step.

Reaction sequence 1:
1. Pyruvate + Thiamin diphosphate => 2-(alpha-Hydroxyethyl)thiamine diphosphate. Pyruvate + Thiamin diphosphate <=> 2-(alpha-Hydroxyethyl)thiamine diphosphate + CO2 (R00014, EC 1.2.4.1). Catalysed by pyruvate dehydrogenase E1 component subunit alpha: 130820965, 130807683, 130810206; pyruvate dehydrogenase E1 component subunit beta: 130820592, 130798784, 130800293, 130816064.
2. 2-(alpha-Hydroxyethyl)thiamine diphosphate + Enzyme N6-(lipoyl)lysine <=> [Dihydrolipoyllysine-residue acetyltransferase] S-acetyldihydrolipoyllysine + Thiamin diphosphate (R03270, EC 1.2.4.1). Catalysed by pyruvate dehydrogenase E1 component subunit alpha: 130820965, 130807683, 130810206; pyruvate dehydrogenase E1 component subunit beta: 130820592, 130798784, 130800293, 130816064.
3. [Dihydrolipoyllysine-residue acetyltransferase] S-acetyldihydrolipoyllysine => Acetyl-CoA + Enzyme N6-(dihydrolipoyl)lysine. Acetyl-CoA + Enzyme N6-(dihydrolipoyl)lysine <=> CoA + [Dihydrolipoyllysine-residue acetyltransferase] S-acetyldihydrolipoyllysine (R02569, EC 2.3.1.12). Catalysed by pyruvate dehydrogenase E2 component (dihydrolipoyllysine-residue acetyltransferase): 130807469, 130809912, 130810146, 130810271.
  Alternative to steps 1-3: Pyruvate => Acetyl-CoA. Pyruvate + CoA + NAD+ <=> Acetyl-CoA + CO2 + NADH + H+ (R00209, EC 1.2.1.104). Catalysed by pyruvate dehydrogenase E1 component subunit alpha: 130820965, 130807683, 130810206; pyruvate dehydrogenase E1 component subunit beta: 130820592, 130798784, 130800293, 130816064; dihydrolipoyl dehydrogenase: 130811506, 130804390, 130804408; pyruvate dehydrogenase E2 component (dihydrolipoyllysine-residue acetyltransferase): 130807469, 130809912, 130810146, 130810271.
4. Enzyme N6-(dihydrolipoyl)lysine <=> Enzyme N6-(lipoyl)lysine. Enzyme N6-(dihydrolipoyl)lysine + NAD+ <=> Enzyme N6-(lipoyl)lysine + NADH + H+ (R07618, EC 1.8.1.4). Catalysed by dihydrolipoyl dehydrogenase: 130811506, 130804390, 130804408.

Reaction sequence 2:
1. Octanoyl-[acp] => [Lipoyl-carrier protein E2]-N6-octanoyl-L-lysine. Octanoyl-[acp] + Lipoyl-carrier protein E2 <=> [Lipoyl-carrier protein E2]-N6-octanoyl-L-lysine + Acyl-carrier protein (R12427, EC 2.3.1.181). Catalysed by lipoyl(octanoyl) transferase: 130798377.
2. [Lipoyl-carrier protein E2]-N6-octanoyl-L-lysine => Enzyme N6-(dihydrolipoyl)lysine. [Lipoyl-carrier protein E2]-N6-octanoyl-L-lysine + [Fe-S] cluster scaffold protein carrying a [4Fe-4S]2+ cluster + 2 S-Adenosyl-L-methionine + 2 Reduced [2Fe-2S] ferredoxin + 8 H+ <=> Enzyme N6-(dihydrolipoyl)lysine + [Fe-S] cluster scaffold protein + 2 Hydrogen sulfide + 4 Fe2+ + 2 L-Methionine + 2 5'-Deoxyadenosine + 2 Oxidized [2Fe-2S] ferredoxin (R12423, EC 2.8.1.8). Catalysed by lipoyl synthase: 130818748, 130823478, 130814897.
3. From the substrate of step 1: Octanoyl-[acp] => [Glycine cleavage system H]-N6-octanoyl-L-lysine. Octanoyl-[acp] + Glycine cleavage system H <=> [Glycine cleavage system H]-N6-octanoyl-L-lysine + Acyl-carrier protein (R12428, EC 2.3.1.181). Catalysed by lipoyl(octanoyl) transferase: 130798377; lipoyl(octanoyl) transferase 2: 130797217, 130797218, 130817402.
4. [Glycine cleavage system H]-N6-octanoyl-L-lysine => Dihydrolipoylprotein. [Glycine cleavage system H]-N6-octanoyl-L-lysine + [Fe-S] cluster scaffold protein carrying a [4Fe-4S]2+ cluster + 2 S-Adenosyl-L-methionine + 2 Reduced [2Fe-2S] ferredoxin + 8 H+ <=> Dihydrolipoylprotein + [Fe-S] cluster scaffold protein + 2 Hydrogen sulfide + 4 Fe2+ + 2 L-Methionine + 2 5'-Deoxyadenosine + 2 Oxidized [2Fe-2S] ferredoxin (R12424, EC 2.8.1.8). Catalysed by lipoyl synthase: 130818748, 130823478, 130814897.

Reaction sequence 3:
1. Glycine + Lipoylprotein <=> [Protein]-S8-aminomethyldihydrolipoyllysine + CO2 (R03425, EC 1.4.4.2). Catalysed by glycine cleavage system P protein (glycine dehydrogenase): 130797702, 130804004.
2. [Protein]-S8-aminomethyldihydrolipoyllysine + Tetrahydrofolate <=> Dihydrolipoylprotein + 5,10-Methylenetetrahydrofolate + Ammonia (R04125, EC 2.1.2.10). Catalysed by glycine cleavage system T protein (aminomethyltransferase): 130814463, 130824536.
3. Dihydrolipoylprotein <=> Lipoylprotein. Dihydrolipoylprotein + NAD+ <=> Lipoylprotein + NADH + H+ (R03815, EC 1.8.1.4). Catalysed by dihydrolipoyl dehydrogenase: 130811506, 130804390, 130804408.
4. From the substrate of step 2: Glycine + Tetrahydrofolate => Ammonia + 5,10-Methylenetetrahydrofolate. Glycine + Tetrahydrofolate + NAD+ <=> 5,10-Methylenetetrahydrofolate + Ammonia + CO2 + NADH + H+ (R01221, EC 1.4.1.27). Catalysed by glycine cleavage system P protein (glycine dehydrogenase): 130797702, 130804004; dihydrolipoyl dehydrogenase: 130811506, 130804390, 130804408; glycine cleavage system T protein (aminomethyltransferase): 130814463, 130824536; glycine cleavage system H protein: 130800748, 130800750, 130803092.

Further reactions:
  Links Enzyme N6-(dihydrolipoyl)lysine + 2-Methylpropanoyl-CoA and [Dihydrolipoyllysine-residue (2-methylpropanoyl)transferase] S-(2-methylpropanoyl)dihydrolipoyllysine. 2-Methylpropanoyl-CoA + Enzyme N6-(dihydrolipoyl)lysine <=> CoA + [Dihydrolipoyllysine-residue (2-methylpropanoyl)transferase] S-(2-methylpropanoyl)dihydrolipoyllysine (R02662, EC 2.3.1.168). Catalysed by 2-oxoisovalerate dehydrogenase E2 component (dihydrolipoyl transacylase): 130817795.
  Links Enzyme N6-(dihydrolipoyl)lysine + (S)-2-Methylbutanoyl-CoA and [Dihydrolipoyllysine-residue (2-methylpropanoyl)transferase] S-(2-methylbutanoyl)dihydrolipoyllysine. (S)-2-Methylbutanoyl-CoA + Enzyme N6-(dihydrolipoyl)lysine <=> CoA + [Dihydrolipoyllysine-residue (2-methylpropanoyl)transferase] S-(2-methylbutanoyl)dihydrolipoyllysine (R03174, EC 2.3.1.168). Catalysed by 2-oxoisovalerate dehydrogenase E2 component (dihydrolipoyl transacylase): 130817795.
  Links Enzyme N6-(dihydrolipoyl)lysine + 3-Methylbutanoyl-CoA and [Dihydrolipoyllysine-residue (2-methylpropanoyl)transferase] S-(3-methylbutanoyl)dihydrolipoyllysine. 3-Methylbutanoyl-CoA + Enzyme N6-(dihydrolipoyl)lysine <=> CoA + [Dihydrolipoyllysine-residue (2-methylpropanoyl)transferase] S-(3-methylbutanoyl)dihydrolipoyllysine (R04097, EC 2.3.1.168). Catalysed by 2-oxoisovalerate dehydrogenase E2 component (dihydrolipoyl transacylase): 130817795.
  2-Oxoglutarate + Thiamin diphosphate => 3-Carboxy-1-hydroxypropyl-ThPP. 2-Oxoglutarate + Thiamin diphosphate <=> 3-Carboxy-1-hydroxypropyl-ThPP + CO2 (R00621, EC 1.2.4.2). Catalysed by 2-oxoglutarate dehydrogenase E1 component: 130806495, 130828751.
  3-Carboxy-1-hydroxypropyl-ThPP + Enzyme N6-(lipoyl)lysine <=> [Dihydrolipoyllysine-residue succinyltransferase] S-succinyldihydrolipoyllysine + Thiamin diphosphate (R03316, EC 1.2.4.2). Catalysed by 2-oxoglutarate dehydrogenase E1 component: 130806495, 130828751.
  Links Thiamin diphosphate + 3-Methyl-2-oxobutanoic acid and 2-Methyl-1-hydroxypropyl-ThPP. 3-Methyl-2-oxobutanoic acid + Thiamin diphosphate <=> 2-Methyl-1-hydroxypropyl-ThPP + CO2 (R07599, EC 1.2.4.4). Catalysed by 2-oxoisovalerate dehydrogenase E1 component subunit alpha: 130823641, 130811036, 130800341; 2-oxoisovalerate dehydrogenase E1 component subunit beta: 130817364.
  Links 2-Methyl-1-hydroxypropyl-ThPP + Enzyme N6-(lipoyl)lysine and Thiamin diphosphate + [Dihydrolipoyllysine-residue (2-methylpropanoyl)transferase] S-(2-methylpropanoyl)dihydrolipoyllysine. 2-Methyl-1-hydroxypropyl-ThPP + Enzyme N6-(lipoyl)lysine <=> [Dihydrolipoyllysine-residue (2-methylpropanoyl)transferase] S-(2-methylpropanoyl)dihydrolipoyllysine + Thiamin diphosphate (R07600, EC 1.2.4.4). Catalysed by 2-oxoisovalerate dehydrogenase E1 component subunit alpha: 130823641, 130811036, 130800341; 2-oxoisovalerate dehydrogenase E1 component subunit beta: 130817364.
  Links Thiamin diphosphate + 4-Methyl-2-oxopentanoate and 3-Methyl-1-hydroxybutyl-ThPP. 4-Methyl-2-oxopentanoate + Thiamin diphosphate <=> 3-Methyl-1-hydroxybutyl-ThPP + CO2 (R07601, EC 1.2.4.4). Catalysed by 2-oxoisovalerate dehydrogenase E1 component subunit alpha: 130823641, 130811036, 130800341; 2-oxoisovalerate dehydrogenase E1 component subunit beta: 130817364.
  Links 3-Methyl-1-hydroxybutyl-ThPP + Enzyme N6-(lipoyl)lysine and Thiamin diphosphate + [Dihydrolipoyllysine-residue (2-methylpropanoyl)transferase] S-(3-methylbutanoyl)dihydrolipoyllysine. 3-Methyl-1-hydroxybutyl-ThPP + Enzyme N6-(lipoyl)lysine <=> [Dihydrolipoyllysine-residue (2-methylpropanoyl)transferase] S-(3-methylbutanoyl)dihydrolipoyllysine + Thiamin diphosphate (R07602, EC 1.2.4.4). Catalysed by 2-oxoisovalerate dehydrogenase E1 component subunit alpha: 130823641, 130811036, 130800341; 2-oxoisovalerate dehydrogenase E1 component subunit beta: 130817364.
  Links Thiamin diphosphate + (S)-3-Methyl-2-oxopentanoic acid and 2-Methyl-1-hydroxybutyl-ThPP. (S)-3-Methyl-2-oxopentanoic acid + Thiamin diphosphate <=> 2-Methyl-1-hydroxybutyl-ThPP + CO2 (R07603, EC 1.2.4.4). Catalysed by 2-oxoisovalerate dehydrogenase E1 component subunit alpha: 130823641, 130811036, 130800341; 2-oxoisovalerate dehydrogenase E1 component subunit beta: 130817364.
  Links 2-Methyl-1-hydroxybutyl-ThPP + Enzyme N6-(lipoyl)lysine and Thiamin diphosphate + [Dihydrolipoyllysine-residue (2-methylpropanoyl)transferase] S-(2-methylbutanoyl)dihydrolipoyllysine. 2-Methyl-1-hydroxybutyl-ThPP + Enzyme N6-(lipoyl)lysine <=> [Dihydrolipoyllysine-residue (2-methylpropanoyl)transferase] S-(2-methylbutanoyl)dihydrolipoyllysine + Thiamin diphosphate (R07604, EC 1.2.4.4). Catalysed by 2-oxoisovalerate dehydrogenase E1 component subunit alpha: 130823641, 130811036, 130800341; 2-oxoisovalerate dehydrogenase E1 component subunit beta: 130817364.
  [Dihydrolipoyllysine-residue succinyltransferase] S-glutaryldihydrolipoyllysine => Enzyme N6-(dihydrolipoyl)lysine + Glutaryl-CoA. Glutaryl-CoA + Enzyme N6-(dihydrolipoyl)lysine <=> CoA + [Dihydrolipoyllysine-residue succinyltransferase] S-glutaryldihydrolipoyllysine (R02571, EC 2.3.1.61). Catalysed by 2-oxoglutarate dehydrogenase E2 component (dihydrolipoamide succinyltransferase): 130818279, 130824535, 130815428.
  [Dihydrolipoyllysine-residue succinyltransferase] S-succinyldihydrolipoyllysine => Succinyl-CoA + Enzyme N6-(dihydrolipoyl)lysine. Succinyl-CoA + Enzyme N6-(dihydrolipoyl)lysine <=> CoA + [Dihydrolipoyllysine-residue succinyltransferase] S-succinyldihydrolipoyllysine (R02570, EC 2.3.1.61). Catalysed by 2-oxoglutarate dehydrogenase E2 component (dihydrolipoamide succinyltransferase): 130818279, 130824535, 130815428.

This pathway is Lipoic acid metabolism - Amaranthus tricolor (tampala).
KEGG pathway atri00785
Class: Metabolism > Metabolism of cofactors and vitamins

Modules complete in this genome:
  Glycine cleavage system (M00621)
  Pyruvate oxidation, pyruvate => acetyl-CoA (M00307)
  Lipoic acid biosynthesis, plants and bacteria, octanoyl-ACP => dihydrolipoyl-E2/H (M00881)
  Lipoic acid biosynthesis, eukaryotes, octanoyl-ACP => dihydrolipoyl-H (M00882)
